# Cell wall organisation > hemicellulose > xylan > biosynthesis > xylosyltransferase activities > xylosyltransferase (IRX14)

Organism: Musa acuminata
Source: MapMan bin assignment (PLAZA 5.0)

Genes assigned to this bin (6):
Ma03_g20560, Ma03_g12800, Ma01_g09240, Ma04_g26890, Ma09_g10990, Ma08_g19860

Identifier: 21.2.2.1.3.3
Parent bin: Cell wall organisation > hemicellulose > xylan > biosynthesis > xylosyltransferase activities
